Styrene degradation - Blautia argi
KEGG pathway blau00643
Organism: Blautia argi (Prokaryotes > Bacteria > Clostridia > Blautia)
The steps and any description are KEGG's general ones. This genome's genes are matched to them by orthology.
Class: Metabolism > Xenobiotics biodegradation and metabolism

## Reactions
* Acrylamide => Acrylic acid. Acrylic acid + Ammonia <=> Acrylamide + H2O (R05551, EC 3.5.1.4). Catalysed by amidase: DQQ01_15260.
* 2-Phenylacetamide => Phenylacetic acid. 2-Phenylacetamide + H2O <=> Phenylacetic acid + Ammonia (R02540, EC 3.5.1.4). Catalysed by amidase: DQQ01_15260.
